One subsystem of EMBL GEMs Microtetraspora glauca NBRC 14761, a genome-scale metabolic model of Microtetraspora glauca NBRC 14761: 89 reactions and 20 genes.
The model file names no subsystems; reactions are grouped by the subsystem or pathway that their identifiers have in BiGG, VMH, KEGG or MetaCyc, so a group may be only a fragment of its pathway.

- Dodecanoyl-ACP (n-C12:0ACP) + H+ + Phosphate → Acyl carrier protein + Dodecanoly-phosphate (n-C12:0) in the cytosol. Acyl-(acyl carrier protein):phosphate acyltransferase (C12:0), encoded by WP_061260911.1.
- Dodecanoly-phosphate (n-C12:0) + H2O → Dodecanoate (n-C12:0) + 2 H+ + Phosphate in the cytosol. Acylphosphatase (C12:0), encoded by WP_082776774.1.
- 2-Acyl-sn-glycero-3-phosphoglycerol (n-C12:0) + ATP + Dodecanoate (n-C12:0) → AMP + Phosphatidylglycerol (didodecanoyl, n-C12:0) + Diphosphate in the cytosol. 2-acyl-glycerophospho-glycerol acyltransferase (n-C12:0), encoded by WP_063818773.1.
- H+ + Myristoyl-ACP (n-C14:0ACP) + Phosphate → Acyl carrier protein + Tetradecanoyl-phosphate (n-C14:0) in the cytosol. Acyl-(acyl carrier protein):phosphate acyltransferase (C14:0), encoded by WP_061260911.1.
- Glycerol 3-phosphate + Tetradecanoyl-phosphate (n-C14:0) → 1-tetradecanoyl-sn-glycerol 3-phosphate + H+ + Phosphate in the cytosol. Acyl-phosphate:glycerol-3-phosphate acyltransferase (C14:0), no gene assigned.
- 1-tetradecanoyl-sn-glycerol 3-phosphate + Myristoyl-ACP (n-C14:0ACP) → Acyl carrier protein + 1,2-ditetradecanoyl-sn-glycerol 3-phosphate in the cytosol. 1-tetradecanoyl-sn-glycerol 3-phosphate O-acyltransferase (n-C14:0) (EC 2.3.1.51), encoded by WP_061253875.1.
- CTP + H+ + 1,2-ditetradecanoyl-sn-glycerol 3-phosphate → CDP-1,2-ditetradecanoylglycerol + Diphosphate in the cytosol. CDP-diacylglycerol synthetase (n-C14:0) (EC 2.7.7.41), encoded by WP_061257759.1.
- CDP-1,2-ditetradecanoylglycerol + H2O → CMP + 2 H+ + 1,2-ditetradecanoyl-sn-glycerol 3-phosphate in the cytosol. CDP-Diacylglycerol pyrophostatase (n-C14:0) (EC 3.6.1.26), no gene assigned.
- H2O + Tetradecanoyl-phosphate (n-C14:0) → 2 H+ + Phosphate + Tetradecanoate (n-C14:0) in the cytosol. Acylphosphatase (C14:0), encoded by WP_082776774.1.
- 2-Acyl-sn-glycero-3-phosphoethanolamine (n-C14:0) + ATP + Tetradecanoate (n-C14:0) → AMP + Phosphatidylethanolamine (ditetradecanoyl, n-C14:0) + Diphosphate in the cytosol. 2-acyl-glycerophospho-ethanolamine acyltransferase (n-C14:0), encoded by WP_063818773.1.
- 2-Acyl-sn-glycero-3-phosphoglycerol (n-C14:0) + ATP + Tetradecanoate (n-C14:0) → AMP + Phosphatidylglycerol (ditetradecanoyl, n-C14:0) + Diphosphate in the cytosol. 2-acyl-glycerophospho-glycerol acyltransferase (n-C14:0), encoded by WP_063818773.1.
- H+ + Phosphate + Cis-tetradec-7-enoyl-[acyl-carrier protein] (n-C14:1) → Acyl carrier protein + Tetradecanoyl-phosphate (n-C14:1) in the cytosol. Acyl-(acyl carrier protein):phosphate acyltransferase (C14:1), encoded by WP_061260911.1.
- H2O + Tetradecanoyl-phosphate (n-C14:1) → 2 H+ + Phosphate + Tetradecenoate (n-C14:1) in the cytosol. Acylphosphatase (C14:1), encoded by WP_082776774.1.
- 2-Acyl-sn-glycero-3-phosphoethanolamine (n-C14:1) + ATP + Tetradecenoate (n-C14:1) → AMP + Phosphatidylethanolamine (ditetradec-7-enoyl, n-C14:1) + Diphosphate in the cytosol. 2-acyl-glycerophospho-ethanolamine acyltransferase (n-C14:1), encoded by WP_063818773.1.
- 2-Acyl-sn-glycero-3-phosphoglycerol (n-C14:1) + ATP + Tetradecenoate (n-C14:1) → AMP + Phosphatidylglycerol (ditetradec-7-enoyl, n-C14:1) + Diphosphate in the cytosol. 2-acyl-glycerophospho-glycerol acyltransferase (n-C14:1), encoded by WP_063818773.1.
- H+ + Palmitoyl-ACP (n-C16:0ACP) + Phosphate → Acyl carrier protein + Hexadecanoyl-phosphate (n-C16:0) in the cytosol. Acyl-(acyl carrier protein):phosphate acyltransferase (C16:0), encoded by WP_061260911.1.
- Glycerol 3-phosphate + Hexadecanoyl-phosphate (n-C16:0) → 1-hexadecanoyl-sn-glycerol 3-phosphate + H+ + Phosphate in the cytosol. Acyl-phosphate:glycerol-3-phosphate acyltransferase (C16:0), no gene assigned.
- 1-hexadecanoyl-sn-glycerol 3-phosphate + Palmitoyl-ACP (n-C16:0ACP) → Acyl carrier protein + 1,2-dihexadecanoyl-sn-glycerol 3-phosphate in the cytosol. 1-hexadecanoyl-sn-glycerol 3-phosphate O-acyltransferase (n-C16:0) (EC 2.3.1.51), encoded by WP_061253875.1 or WP_061256597.1 or WP_063818678.1.
- CTP + H+ + 1,2-dihexadecanoyl-sn-glycerol 3-phosphate → CDP-1,2-dihexadecanoylglycerol + Diphosphate in the cytosol. CDP-diacylglycerol synthetase (n-C16:0) (EC 2.7.7.41), encoded by WP_061257759.1 or WP_082777345.1.
- CDP-1,2-dihexadecanoylglycerol + Glycerol 3-phosphate → CMP + H+ + Phosphatidylglycerophosphate (dihexadecanoyl, n-C16:0) in the cytosol. Phosphatidylglycerol synthase (n-C16:0) (EC 2.7.8.5), encoded by WP_061258621.1 or WP_082777088.1.
- CDP-1,2-dihexadecanoylglycerol + L-Serine → CMP + H+ + Phosphatidylserine (dihexadecanoyl, n-C16:0) in the cytosol. Phosphatidylserine syntase (n-C16:0) (EC 2.7.8.8), no gene assigned.
- H+ + Phosphatidylserine (dihexadecanoyl, n-C16:0) → CO2 + Phosphatidylethanolamine (dihexadecanoyl, n-C16:0) in the cytosol. Phosphatidylserine decarboxylase (n-C16:0) (EC 4.1.1.65), encoded by WP_082776859.1.
- H2O + Hexadecanoyl-phosphate (n-C16:0) → 2 H+ + Hexadecanoate (n-C16:0) + Phosphate in the cytosol. Acylphosphatase (C16:0), encoded by WP_082776774.1.
- 2-Acyl-sn-glycero-3-phosphoglycerol (n-C16:0) + ATP + Hexadecanoate (n-C16:0) → AMP + Phosphatidylglycerol (dihexadecanoyl, n-C16:0) + Diphosphate in the cytosol. 2-acyl-glycerophospho-glycerol acyltransferase (n-C16:0), encoded by WP_063818773.1.
- H+ + Cis-hexadec-9-enoyl-[acyl-carrier protein] (n-C16:1) + Phosphate → Acyl carrier protein + Hexadecanoyl-phosphate (n-C16:1) in the cytosol. Acyl-(acyl carrier protein):phosphate acyltransferase (C16:1), encoded by WP_061260911.1.
- Glycerol 3-phosphate + Hexadecanoyl-phosphate (n-C16:1) → 1-hexadec-9-enoyl-sn-glycerol 3-phosphate + H+ + Phosphate in the cytosol. Acyl-phosphate:glycerol-3-phosphate acyltransferase (C16:1), no gene assigned.
- 1-hexadec-9-enoyl-sn-glycerol 3-phosphate + Cis-hexadec-9-enoyl-[acyl-carrier protein] (n-C16:1) → Acyl carrier protein + 1,2-dihexadec-9-enoyl-sn-glycerol 3-phosphate in the cytosol. 1-hexadec-7-enoyl-sn-glycerol 3-phosphate O-acyltransferase (n-C16:1) (EC 2.3.1.51), encoded by WP_061253875.1.
- CTP + H+ + 1,2-dihexadec-9-enoyl-sn-glycerol 3-phosphate → CDP-1,2-dihexadec-9-enoylglycerol + Diphosphate in the cytosol. CDP-diacylglycerol synthetase (n-C16:1) (EC 2.7.7.41), encoded by WP_061257759.1.
- CDP-1,2-dihexadec-9-enoylglycerol + H2O → CMP + 2 H+ + 1,2-dihexadec-9-enoyl-sn-glycerol 3-phosphate in the cytosol. CDP-Diacylglycerol pyrophostatase (n-C16:1) (EC 3.6.1.26), no gene assigned.
- H2O + Hexadecanoyl-phosphate (n-C16:1) → 2 H+ + Hexadecenoate (n-C16:1) + Phosphate in the cytosol. Acylphosphatase (C16:1), encoded by WP_082776774.1.
- 2-Acyl-sn-glycero-3-phosphoethanolamine (n-C16:1) + ATP + Hexadecenoate (n-C16:1) → AMP + Phosphatidylethanolamine (dihexadec-9enoyl, n-C16:1) + Diphosphate in the cytosol. 2-acyl-glycerophospho-ethanolamine acyltransferase (n-C16:1), encoded by WP_063818773.1.
- 2-Acyl-sn-glycero-3-phosphoglycerol (n-C16:1) + ATP + Hexadecenoate (n-C16:1) → AMP + Phosphatidylglycerol (dihexadec-9-enoyl, n-C16:1) + Diphosphate in the cytosol. 2-acyl-glycerophospho-glycerol acyltransferase (n-C16:1), encoded by WP_063818773.1.
- H+ + Octadecanoyl-ACP (n-C18:0ACP) + Phosphate → Acyl carrier protein + Octadecanoyl-phosphate (n-C18:0) in the cytosol. Acyl-(acyl carrier protein):phosphate acyltransferase (C18:0), encoded by WP_061260911.1.
- Glycerol 3-phosphate + Octadecanoyl-phosphate (n-C18:0) → 1-octadecanoyl-sn-glycerol 3-phosphate + H+ + Phosphate in the cytosol. Acyl-phosphate:glycerol-3-phosphate acyltransferase (C18:0), no gene assigned.
- 1-octadecanoyl-sn-glycerol 3-phosphate + Octadecanoyl-ACP (n-C18:0ACP) → Acyl carrier protein + 1,2-dioctadecanoyl-sn-glycerol 3-phosphate in the cytosol. 1-octadecanoyl-sn-glycerol 3-phosphate O-acyltransferase (n-C18:0) (EC 2.3.1.51), encoded by WP_061253875.1.
- CTP + H+ + 1,2-dioctadecanoyl-sn-glycerol 3-phosphate → CDP-1,2-dioctadecanoylglycerol + Diphosphate in the cytosol. CDP-diacylglycerol synthetase (n-C18:0) (EC 2.7.7.41), encoded by WP_061257759.1.
- CDP-1,2-dioctadecanoylglycerol + L-Serine → CMP + H+ + Phosphatidylserine (dioctadecanoyl, n-C18:0) in the cytosol. Phosphatidylserine syntase (n-C18:0) (EC 2.7.8.8), no gene assigned.
- H+ + Phosphatidylserine (dioctadecanoyl, n-C18:0) → CO2 + Phosphatidylethanolamine (dioctadecanoyl, n-C18:0) in the cytosol. Phosphatidylserine decarboxylase (n-C18:0) (EC 4.1.1.65), encoded by WP_082776859.1.
- H2O + Octadecanoyl-phosphate (n-C18:0) → 2 H+ + Octadecanoate (n-C18:0) + Phosphate in the cytosol. Acylphosphatase (C18:0), encoded by WP_082776774.1.
- 2-Acyl-sn-glycero-3-phosphoglycerol (n-C18:0) + ATP + Octadecanoate (n-C18:0) → AMP + Phosphatidylglycerol (dioctadecanoyl, n-C18:0) + Diphosphate in the cytosol. 2-acyl-glycerophospho-glycerol acyltransferase (n-C18:0), encoded by WP_063818773.1.
- H+ + Cis-octadec-11-enoyl-[acyl-carrier protein] (n-C18:1) + Phosphate → Acyl carrier protein + Octadecanoyl-phosphate (n-C18:1) in the cytosol. Acyl-(acyl carrier protein):phosphate acyltransferase (C18:1), encoded by WP_061260911.1.
- H2O + Octadecanoyl-phosphate (n-C18:1) → 2 H+ + Octadecenoate (n-C18:1) + Phosphate in the cytosol. Acylphosphatase (C18:1), encoded by WP_082776774.1.
- 2-Acyl-sn-glycero-3-phosphoethanolamine (n-C18:1) + ATP + Octadecenoate (n-C18:1) → AMP + Phosphatidylethanolamine (dioctadec-11-enoyl, n-C18:1) + Diphosphate in the cytosol. 2-acyl-glycerophospho-ethanolamine acyltransferase (n-C18:1), encoded by WP_063818773.1.
- 2-Acyl-sn-glycero-3-phosphoglycerol (n-C18:1) + ATP + Octadecenoate (n-C18:1) → AMP + Phosphatidylglycerol (dioctadec-11-enoyl, n-C18:1) + Diphosphate in the cytosol. 2-acyl-glycerophospho-glycerol acyltransferase (n-C18:1), encoded by WP_063818773.1.
- 1,2-Diacyl-sn-glycerol (didodecanoyl, n-C12:0) + ATP → ADP + H+ + 1,2-didodecanoyl-sn-glycerol 3-phosphate in the cytosol. Diacylglycerol kinase (n-C12:0), no gene assigned.
- CTP + H+ + 1,2-didodecanoyl-sn-glycerol 3-phosphate → CDP-1,2-didodecanoylglycerol + Diphosphate in the cytosol. CDP-diacylglycerol synthetase (n-C12:0) (EC 2.7.7.41), encoded by WP_061257759.1.
- CDP-1,2-didodecanoylglycerol + L-Serine → CMP + H+ + Phosphatidylserine (didodecanoyl, n-C12:0) in the cytosol. Phosphatidylserine syntase (n-C12:0) (EC 2.7.8.8), no gene assigned.
- H+ + Phosphatidylserine (didodecanoyl, n-C12:0) → CO2 + Phosphatidylethanolamine (didodecanoyl, n-C12:0) in the cytosol. Phosphatidylserine decarboxylase (n-C12:0) (EC 4.1.1.65), encoded by WP_082776859.1.
- 1,2-Diacyl-sn-glycerol (dihexadecanoyl, n-C16:0) + ATP → ADP + H+ + 1,2-dihexadecanoyl-sn-glycerol 3-phosphate in the cytosol. Diacylglycerol kinase (n-C16:0) (EC 2.7.1.107), encoded by WP_061254835.1.
- Sn-Glycero-3-phosphocholine + H2O → Choline + Glycerol 3-phosphate + H+ in the cytosol. Glycerophosphodiester phosphodiesterase (Glycerophosphocholine) (EC 3.1.4.46), encoded by WP_061261643.1 or WP_082777585.1.
- Dodecanoyl-ACP (n-C12:0ACP) + Glycerol 3-phosphate → 1-dodecanoyl-sn-glycerol 3-phosphate + Acyl carrier protein in the cytosol. Glycerol-3-phosphate acyltransferase (C12:0) (EC 2.3.1.15), no gene assigned.
- 1-dodecanoyl-sn-glycerol 3-phosphate + Dodecanoyl-ACP (n-C12:0ACP) → Acyl carrier protein + 1,2-didodecanoyl-sn-glycerol 3-phosphate in the cytosol. 1-tetradecanoyl-sn-glycerol 3-phosphate O-acyltransferase (n-C12:0) (EC 2.3.1.51), encoded by WP_061253875.1.
- Glycerol 3-phosphate + Cis-octadec-11-enoyl-[acyl-carrier protein] (n-C18:1) → 1-octadec-11-enoyl-sn-glycerol 3-phosphate + Acyl carrier protein in the cytosol. Glycerol-3-phosphate acyltransferase (C18:1) (EC 2.3.1.15), no gene assigned.
- 1-octadec-11-enoyl-sn-glycerol 3-phosphate + Cis-octadec-11-enoyl-[acyl-carrier protein] (n-C18:1) → Acyl carrier protein + 1,2-dioctadec-11-enoyl-sn-glycerol 3-phosphate in the cytosol. 1-octadec-7-enoyl-sn-glycerol 3-phosphate O-acyltransferase (n-C18:1) (EC 2.3.1.51), encoded by WP_061253875.1.
- CTP + H+ + 1,2-dioctadec-11-enoyl-sn-glycerol 3-phosphate → CDP-1,2-dioctadec-11-enoylglycerol + Diphosphate in the cytosol. CDP-diacylglycerol synthetase (n-C18:1) (EC 2.7.7.41), encoded by WP_061257759.1.
- CDP-1,2-dioctadec-11-enoylglycerol + H2O → CMP + 2 H+ + 1,2-dioctadec-11-enoyl-sn-glycerol 3-phosphate in the cytosol. CDP-Diacylglycerol pyrophostatase (n-C18:1) (EC 3.6.1.26), no gene assigned.
- Glycerol 3-phosphate + NAD+ ⇌ Dihydroxyacetone phosphate + H+ + NADH in the cytosol. Glycerol-3-phosphate dehydrogenase (NAD) (EC 1.1.1.94), encoded by WP_061252797.1 or WP_061253266.1 or WP_061255038.1 or WP_061255384.1.
- Glycerophosphoglycerol + H2O → Glycerol + Glycerol 3-phosphate + H+ in the cytosol. Glycerophosphodiester phosphodiesterase (Glycerophosphoglycerol) (EC 3.1.4.46), encoded by WP_061261643.1 or WP_082777585.1.
- 2-hexadec-9-enoyl-sn-glycerol 3-phosphate + H2O → Glycerol 3-phosphate + 2 H+ + Hexadecenoate (n-C16:1) in the cytosol. Lysophospholipase L2 (2-acylglycerophosphotidate, n-C16:1), no gene assigned.
- 2-Acyl-sn-glycero-3-phosphoethanolamine (n-C16:0) + H2O → Sn-Glycero-3-phosphoethanolamine + H+ + Hexadecanoate (n-C16:0) in the cytosol. Lysophospholipase L2 (2-acylglycerophosphoethanolamine, n-C16:0) (EC 3.1.1.5), encoded by WP_061252510.1.
- Sn-Glycero-3-phosphoethanolamine + H2O → Ethanolamine + Glycerol 3-phosphate + H+ in the cytosol. Glycerophosphodiester phosphodiesterase (Glycerophosphoethanolamine) (EC 3.1.4.46), encoded by WP_061254755.1 or WP_061261643.1 or WP_082777585.1.
- 2-Acyl-sn-glycero-3-phosphoethanolamine (n-C18:0) + H2O → Sn-Glycero-3-phosphoethanolamine + H+ + Octadecanoate (n-C18:0) in the cytosol. Lysophospholipase L2 (2-acylglycerophosphoethanolamine, n-C18:0) (EC 3.1.1.5), encoded by WP_061252510.1.
- H2O + 1,2-didodecanoyl-sn-glycerol 3-phosphate → 1,2-Diacyl-sn-glycerol (didodecanoyl, n-C12:0) + Phosphate in the periplasm. Phosphatidate phosphatase (periplasmic, n-C12:0), no gene assigned.
- H2O + 1,2-dihexadecanoyl-sn-glycerol 3-phosphate → 1,2-Diacyl-sn-glycerol (dihexadecanoyl, n-C16:0) + Phosphate in the periplasm. Phosphatidate phosphatase (periplasmic, n-C16:0) (EC 3.1.3.4), no gene assigned.
- H2O + Phosphatidylglycerophosphate (dihexadecanoyl, n-C16:0) → Phosphatidylglycerol (dihexadecanoyl, n-C16:0) + Phosphate in the periplasm. Phosphatidylglycerol phosphate phosphatase (periplasm, n-C16:0) (EC 3.1.3.27), no gene assigned.
- H2O + Phosphatidylglycerol (dihexadecanoyl, n-C16:0) → 2-Acyl-sn-glycero-3-phosphoglycerol (n-C16:0) + H+ + Hexadecanoate (n-C16:0) in the periplasm. Phospholipase A1 (phosphatidylglycerol, n-C16:0) (periplasm), no gene assigned.
- H2O + Phosphatidylglycerol (dihexadecanoyl, n-C16:0) → 1-Acyl-sn-glycero-3-phosphoglycerol (n-C16:0) + H+ + Hexadecanoate (n-C16:0) in the periplasm. Phospholipase A2 (phosphatidylglycerol, n-C16:0) (periplasm), no gene assigned.
- 1-Acyl-sn-glycero-3-phosphoglycerol (n-C16:0) + H2O → Glycerophosphoglycerol + H+ + Hexadecanoate (n-C16:0) in the periplasm. Lysophospholipase L1 (2-acylglycerophosphoglycerol, n-C16:0) (periplasm), no gene assigned.
- H2O + 1,2-dihexadec-9-enoyl-sn-glycerol 3-phosphate → 2-hexadec-9-enoyl-sn-glycerol 3-phosphate + Hexadecenoate (n-C16:1) in the periplasm. Phospholipase A1 (phosphatidate, n-C16:1) (periplasm), no gene assigned.
- H2O + Phosphatidylethanolamine (ditetradecanoyl, n-C14:0) → 2-Acyl-sn-glycero-3-phosphoethanolamine (n-C14:0) + H+ + Tetradecanoate (n-C14:0) in the periplasm. Phospholipase A1 (phosphatidylethanolamine, n-C14:0) (periplasm), no gene assigned.
- H2O + Phosphatidylethanolamine (ditetradec-7-enoyl, n-C14:1) → 2-Acyl-sn-glycero-3-phosphoethanolamine (n-C14:1) + H+ + Tetradecenoate (n-C14:1) in the periplasm. Phospholipase A1 (phosphatidylethanolamine, n-C14:1) (periplasm), no gene assigned.
- H2O + Phosphatidylethanolamine (dihexadecanoyl, n-C16:0) → 2-Acyl-sn-glycero-3-phosphoethanolamine (n-C16:0) + H+ + Hexadecanoate (n-C16:0) in the periplasm. Phospholipase A1 (phosphatidylethanolamine, n-C16:0) (periplasm) (EC 3.1.1.32), no gene assigned.
- H2O + Phosphatidylethanolamine (dihexadec-9enoyl, n-C16:1) → 2-Acyl-sn-glycero-3-phosphoethanolamine (n-C16:1) + H+ + Hexadecenoate (n-C16:1) in the periplasm. Phospholipase A1 (phosphatidylethanolamine, n-C16:1) (periplasm), no gene assigned.
- H2O + Phosphatidylethanolamine (dioctadecanoyl, n-C18:0) → 2-Acyl-sn-glycero-3-phosphoethanolamine (n-C18:0) + H+ + Octadecanoate (n-C18:0) in the periplasm. Phospholipase A1 (phosphatidylethanolamine, n-C18:0) (periplasm) (EC 3.1.1.32), no gene assigned.
- H2O + Phosphatidylethanolamine (dioctadec-11-enoyl, n-C18:1) → 2-Acyl-sn-glycero-3-phosphoethanolamine (n-C18:1) + H+ + Octadecenoate (n-C18:1) in the periplasm. Phospholipase A1 (phosphatidylethanolamine, n-C18:1) (periplasm), no gene assigned.
- H2O + Phosphatidylglycerol (didodecanoyl, n-C12:0) → 2-Acyl-sn-glycero-3-phosphoglycerol (n-C12:0) + Dodecanoate (n-C12:0) + H+ in the periplasm. Phospholipase A1 (phosphatidylglycerol, n-C12:0) (periplasm), no gene assigned.
- H2O + Phosphatidylglycerol (ditetradecanoyl, n-C14:0) → 2-Acyl-sn-glycero-3-phosphoglycerol (n-C14:0) + H+ + Tetradecanoate (n-C14:0) in the periplasm. Phospholipase A1 (phosphatidylglycerol, n-C14:0) (periplasm), no gene assigned.
- H2O + Phosphatidylglycerol (ditetradec-7-enoyl, n-C14:1) → 2-Acyl-sn-glycero-3-phosphoglycerol (n-C14:1) + H+ + Tetradecenoate (n-C14:1) in the periplasm. Phospholipase A1 (phosphatidylglycerol, n-C14:1) (periplasm), no gene assigned.
- H2O + Phosphatidylglycerol (dihexadec-9-enoyl, n-C16:1) → 2-Acyl-sn-glycero-3-phosphoglycerol (n-C16:1) + H+ + Hexadecenoate (n-C16:1) in the periplasm. Phospholipase A1 (phosphatidylglycerol, n-C16:1) (periplasm), no gene assigned.
- H2O + Phosphatidylglycerol (dioctadecanoyl, n-C18:0) → 2-Acyl-sn-glycero-3-phosphoglycerol (n-C18:0) + H+ + Octadecanoate (n-C18:0) in the periplasm. Phospholipase A1 (phosphatidylglycerol, n-C18:0) (periplasm), no gene assigned.
- H2O + Phosphatidylglycerol (dioctadec-11-enoyl, n-C18:1) → 2-Acyl-sn-glycero-3-phosphoglycerol (n-C18:1) + H+ + Octadecenoate (n-C18:1) in the periplasm. Phospholipase A1 (phosphatidylglycerol, n-C18:1) (periplasm), no gene assigned.
- H2O + 1,2-ditetradecanoyl-sn-glycerol 3-phosphate → 1-tetradecanoyl-sn-glycerol 3-phosphate + H+ + Tetradecanoate (n-C14:0) in the periplasm. Phospholipase A2 (phosphatidate, n-C14:0) (periplasm) (EC 3.1.1.4), no gene assigned.
- 1-tetradecanoyl-sn-glycerol 3-phosphate + H2O → Glycerol 3-phosphate + H+ + Tetradecanoate (n-C14:0) in the periplasm. Lysophospholipase L1 (2-acylglycerophosphotidate, n-C14:0) (periplasm) (EC 3.1.1.5), no gene assigned.
- H2O + 1,2-dioctadecanoyl-sn-glycerol 3-phosphate → 1-octadecanoyl-sn-glycerol 3-phosphate + H+ + Octadecanoate (n-C18:0) in the periplasm. Phospholipase A2 (phosphatidate, n-C18:0) (periplasm) (EC 3.1.1.4), no gene assigned.
- 1-octadecanoyl-sn-glycerol 3-phosphate + H2O → Glycerol 3-phosphate + H+ + Octadecanoate (n-C18:0) in the periplasm. Lysophospholipase L1 (2-acylglycerophosphotidate, n-C18:0) (periplasm) (EC 3.1.1.5), no gene assigned.
- H2O + 1,2-dioctadec-11-enoyl-sn-glycerol 3-phosphate → 1-octadec-11-enoyl-sn-glycerol 3-phosphate + H+ + Octadecenoate (n-C18:1) in the periplasm. Phospholipase A2 (phosphatidate, n-C18:1) (periplasm), no gene assigned.
- 1-octadec-11-enoyl-sn-glycerol 3-phosphate + H2O → Glycerol 3-phosphate + H+ + Octadecenoate (n-C18:1) in the periplasm. Lysophospholipase L1 (2-acylglycerophosphotidate, n-C18:1) (periplasm), no gene assigned.
- H2O + Phosphatidylethanolamine (didodecanoyl, n-C12:0) → 1-Acyl-sn-glycero-3-phosphoethanolamine (n-C12:0) + Dodecanoate (n-C12:0) + H+ in the periplasm. Phospholipase A2 (phosphatidylethanolamine, n-C12:0) (periplasm), no gene assigned.
- 1-Acyl-sn-glycero-3-phosphoethanolamine (n-C12:0) + H2O → Dodecanoate (n-C12:0) + Sn-Glycero-3-phosphoethanolamine + H+ in the periplasm. Lysophospholipase L1 (2-acylglycerophosphoethanolamine, n-C12:0) (periplasm), no gene assigned.

Genes: WP_063818773.1, WP_061260911.1, WP_061253875.1, WP_061256597.1, WP_063818678.1, WP_082776774.1, WP_061254835.1, WP_061257759.1, WP_082777345.1, WP_061252797.1, WP_061253266.1, WP_061255038.1, WP_061255384.1, WP_061261643.1, WP_082777585.1, WP_061254755.1, WP_061252510.1, WP_061258621.1, WP_082777088.1, WP_082776859.1

Subsystem: Glycerophospholipid metabolism